# Biosynthesis of various plant secondary metabolites - Elaeis guineensis (African oil palm)
KEGG pathway egu00999
Organism: Elaeis guineensis (African oil palm) (Eukaryotes > Plants > Monocots > Palm family)
Derived from the reference map by orthology, which does not show that the pathway is active here.
Class: Metabolism > Biosynthesis of other secondary metabolites

Mugineic acid biosynthesis, methionine => 3-epihydroxymugineic acid (module M00953, partly present)
1. L-Methionine => S-Adenosyl-L-methionine. Orthophosphate + Diphosphate + S-Adenosyl-L-methionine <=> ATP + L-Methionine + H2O (R00177, EC 2.5.1.6). Catalysed by S-adenosylmethionine synthetase: 105038010, 105040082, 105044935, 105057289, 105059754, 140858084.
2. S-Adenosyl-L-methionine => Nicotianamine. 3 S-Adenosyl-L-methionine <=> 3 5'-Methylthioadenosine + Nicotianamine (R00075, EC 2.5.1.43). Catalysed by nicotianamine synthase: 105045032, 105057353.
3. Nicotianamine => 3''-Deamino-3''-oxonicotianamine. Reaction R07277. No gene is listed for this step.
4. 3''-Deamino-3''-oxonicotianamine => 2'-Deoxymugineic acid. 2'-Deoxymugineic acid + NAD+ <=> 3''-Deamino-3''-oxonicotianamine + NADH + H+ (R07141, EC 1.1.1.285). Catalysed by 3''-deamino-3''-oxonicotianamine reductase: 105040352, 105041916, 105053147, 105056368, 105056369. Alternatively: 2'-Deoxymugineic acid + NADP+ <=> 3''-Deamino-3''-oxonicotianamine + NADPH + H+ (R07142, EC 1.1.1.285). Catalysed by 3''-deamino-3''-oxonicotianamine reductase: 105040352, 105041916, 105053147, 105056368, 105056369.
5. 2'-Deoxymugineic acid => Mugineic acid. Reaction R07185. No gene is listed for this step.
6. Mugineic acid => 3-Epihydroxymugineic acid. Reaction R07186. No gene is listed for this step.
7. From the product of step 4: 2'-Deoxymugineic acid => 3-Epihydroxy-2'-deoxymugineic acid. Reaction R07187. No gene is listed for this step.
8. 3-Epihydroxy-2'-deoxymugineic acid => 3-Epihydroxymugineic acid. Reaction R12826. No gene is listed for this step.

Further reactions
- (+)-Pinoresinol => Lariciresinol. Lariciresinol + NADP+ <=> (+)-Pinoresinol + NADPH + H+ (R10225, EC 1.23.1.1). Catalysed by pinoresinol/lariciresinol reductase: 105040244, 105041891, 105060630.
- Lariciresinol => Secoisolariciresinol. Secoisolariciresinol + NADP+ <=> Lariciresinol + NADPH + H+ (R10226, EC 1.23.1.2). Catalysed by pinoresinol/lariciresinol reductase: 105040244, 105041891, 105060630.
- (-)-Pinoresinol => (-)-Lariciresinol. (-)-Lariciresinol + NADP+ <=> (-)-Pinoresinol + NADPH + H+ (R10227, EC 1.23.1.3). Catalysed by pinoresinol/lariciresinol reductase: 105040244, 105041891, 105060630.
- (-)-Lariciresinol => (+)-Secoisolariciresinol. (+)-Secoisolariciresinol + NADP+ <=> (-)-Lariciresinol + NADPH + H+ (R10228, EC 1.23.1.4). Catalysed by pinoresinol/lariciresinol reductase: 105040244, 105041891, 105060630.
- cis-beta-D-Glucosyl-2-hydroxycinnamate => cis-2-Hydroxycinnamate. cis-beta-D-Glucosyl-2-hydroxycinnamate + H2O <=> cis-2-Hydroxycinnamate + D-Glucose (R04998, EC 3.2.1.21). Catalysed by beta-glucosidase: 105055978, 105061258, 105061290, 105061291; beta-glucosidase: 105034542, 105042390, 105042391, 105042425, 105046271, 105046272, 109505671; beta-glucosidase: 105033762, 105041182, 105044226, 105044229, 105044265, 105045835, 140852479, 140856876.
- Scopoletin => Scopolin. UDP-glucose + Scopoletin <=> UDP + Scopolin (R03594, EC 2.4.1.128). Catalysed by scopoletin glucosyltransferase: 105032534, 105036999, 105047155, 105048184, 105048192, 105049155, 105049386, 105049395, 105050297, 105056277.
- 3-Dehydroshikimate => 3,5-Dehydroshikimate. 3-Dehydroshikimate + NADP+ <=> 3,5-Dehydroshikimate + NADPH + H+ (R12885, EC 1.1.1.25). Catalysed by 3-dehydroquinate dehydratase / shikimate dehydrogenase: 105039819, 105039821.

Other genes on the map
- 105053146: (1S)-1,7-diacetoxy-luvungin
- 105056367: 7-acetyl-epi-neemfruitin
